Pathway: lornoxicam pharmacodynamics pathway
Species: Mus musculus
Database: Rat Genome Database Pathway Ontology annotations
Description: The pathway of lornoxicam-target interaction and of the biochemical or physiological responses to drug. The drug is used to relieve various types of pain. Genetic variations can cause differences in the response of the organism to the drug.
Identifier: PW:0002350
Parent terms: is a lornoxicam drug pathway
Evidence codes: ISO sequence orthology

Genes annotated directly: ISO from SMPDB (28):
- Akr1c18 (aldo-keto reductase family 1, member C18)
- Alox12 (arachidonate 12-lipoxygenase)
- Alox12b (arachidonate 12-lipoxygenase, 12R type)
- Alox15 (arachidonate 15-lipoxygenase)
- Alox5 (arachidonate 5-lipoxygenase)
- Alox8 (arachidonate 8-lipoxygenase)
- Cbr1 (carbonyl reductase 1)
- Cyp2b10 (cytochrome P450, family 2, subfamily b, polypeptide 10)
- Cyp2c29 (cytochrome P450, family 2, subfamily c, polypeptide 29)
- Cyp2e1 (cytochrome P450, family 2, subfamily e, polypeptide 1)
- Cyp2j9 (cytochrome P450, family 2, subfamily j, polypeptide 9)
- Cyp2u1 (cytochrome P450, family 2, subfamily u, polypeptide 1)
- Cyp4a31 (cytochrome P450, family 4, subfamily a, polypeptide 31)
- Cyp4f13 (cytochrome P450, family 4, subfamily f, polypeptide 13)
- Cyp4f16 (cytochrome P450, family 4, subfamily f, polypeptide 16)
- Cyp4f18 (cytochrome P450, family 4, subfamily f, polypeptide 18)
- Ephx2 (epoxide hydrolase 2, cytoplasmic)
- Ggt1 (gamma-glutamyltransferase 1)
- Gpx1 (glutathione peroxidase 1)
- Lta4h (leukotriene A4 hydrolase)
- Ltc4s (leukotriene C4 synthase)
- Prxl2b (peroxiredoxin like 2B)
- Ptgds (prostaglandin D2 synthase (brain))
- Ptges (prostaglandin E synthase)
- Ptgis (prostaglandin I2 (prostacyclin) synthase)
- Ptgs1 (prostaglandin-endoperoxide synthase 1)
- Ptgs2 (prostaglandin-endoperoxide synthase 2)
- Tbxas1 (thromboxane A synthase 1, platelet)
